MapMan bin: Cell wall organisation > pectin > xylogalacturonan > biosynthesis > xylogalacturonan xylosyltransferase
Species: Spirodela polyrhiza
Database: MapMan bin assignment (MapMan store resource 545)
Identifier: 21.3.4.1.1
Parent bin: Cell wall organisation > pectin > xylogalacturonan > biosynthesis

Genes assigned to this bin (2):
- spipo25g0001000
- spipo18g0034300
